Regulon: TCP9 targets
Species: Arabidopsis thaliana
Database: PlantRegMap
Transcription factor gene: AT2G45680

Targets with a motif in open or footprinted chromatin (518):
SAMDC, NAC004, AT5G04710, PHYB, AT2G32560, RABA4D, BON2, AT1G70600, AT3G13880, cpHsc70-1, AT2G47895, HLL, AT3G10415, RABA4C, XTH8, AFH1, SBH2, AT3G02468, DDF1, AT5G24610, AT1G71110, GTE7, HY5, AT2G26690, AT4G20930,
TCL2, AT1G79300, AT2G05760, AT5G52815, AT4G35880, KT1, ARK2, HB32, AT3G26430, SPL1, AT3G50650, AT3G13280, AT5G57000, AT1G65120, AT5G19940, AT4G28240, AT3G04732, AT1G49210, ATKRS-1, AT2G42100, AT1G16790, AT1G20890, MAN7, AGO6, AT2G39950,
AT3G08762, AT1G29640, KCS12, bZIP48, AT2G34340, AT1G61640, AT2G38680, AT5G44283, NRAMP5, OCT5, BON1, TUA5, AT1G11940, IRE1A, AT4G14200, COL2, KIPK, AT4G37895, COBL10, TIP1;3, UGT71D1, BEE1, ASY1, UBC29, CCoAOMT1,
AT3G12685, AT3G61550, HB-3, AT5G64780, TIR1, MIPS1, RBL14, sks3, AT1G12230, MIR166b, AT5G40860, AT3G18770, AT5G41675, PAB8, BEH4, AT5G03890, AT3G58090, GolS3, TIM17-3, AT5G39570, AT5G16250, AT4G26555, NUP1, ATHM3, AT2G47890,
AT5G61997, AT3G12150, STO, AT1G69000, ZAP1, ALDH3I1, AT4G25260, RAV1, GLR5, AAH, EBS1, AT4G27870, AT1G64618, AT3G50651, HSFA3, AT5G66780, ACR9, MC7, AT1G55830, AT5G56530, SBE2.2, AT1G09421, AT1G78760, BIO2, AT5G54860,
TOPP5, CAT8, AT3G57880, MGP3, AT1G02380, RA-5, SFC, AT4G32030, FBH3, AT3G57740, AT1G06002, AT1G25480, AT1G12423, UGT75B2, AT2G27385, PAP1, XIH, TIM9, EXPB1, AT4G31010, AT1G67900, AT4G14350, SCPL49, AT3G12390, UBC25,
AT4G16630, AT1G10280, IAA10, AT5G64790, AT1G77280, AT3G63270, AT5G22520, AT5G61345, AT1G68650, RSH3, AT5G13100, AT3G09730, GRF9, GAMMA CAL1, AT3G12170, RBL, AT1G77420, AT5G66480, AT4G11350, AT3G14410, APG8H, AT1G73602, OASA2, AT1G05136, CHR42,
NIMIN-3, AT5G59740, RIBA3, AT3G18640, AT3G18670, IAA12, RTFL15, IQD1, NGA2, AT3G09720, SBE2.1, AT3G14067, AT4G28570, PPa5, AT3G07690, AT3G04855, bZIP42, CIA2, SPL12, SPIK, AT4G25070, ABCB26, LBD4, TRM9, ARP4,
AT2G23650, NAC3, NAC044, AT3G22415, AT5G41780, AT3G63020, AT5G44230, AT1G55805, RPP13, TEJ, IAA13, AT4G26770, AT-HSFA7B, AT1G75070, SNX2a, HY2, AT5G58160, AT4G21910, AT1G14270, AT5G14690, AT2G27590, CES, AT1G63640, AT1G69160, AT1G05860,
BT5, MAP65-2, AT5G49200, RBP47A, AT3G53470, CESA6, RHA2B, AT3G21710, ACHT5, NAGS2, SYN4, AT5G24810, AT4G33625, AT2G39870, TPPH, BGAL16, CYCA1;2, AT2G35880, ARI11, AT1G76460, AT1G19330, AT2G21520, TRZ1, LSF1, AT3G21140,
TIL, CAD5, AT2G21780, AT5G67455, AT5G51110, HA2, AT5G22315, AT1G25520, AT5G65470, AT3G10250, CNGC6, PKS2, GID1B, AT1G20070, RDUF1, WRKY39, AT2G41770, AT5G17233, AGO9, RING1A, NIA1, AT2G43560, AT1G60080, ERS2, AT5G63500,
AT1G33420, FD1, AT3G27400, ACS2, AT2G41990, AT2G47370, OFP1, GOX2, AT1G07280, YUC8, PERK15, AT5G07842, BES1, AT5G19800, ATLP-1, NET3A, RBP47B, AT1G80130, GGH1, AT5G07850, AT1G19290, ATSIK, AT5G18590, MIR408, AT1G20880,
DGD1, ADC2, RPK1, ADR1-L2, AGL15, AT3G50340, AT2G47690, COP1, TBL11, GSTF6, CCA1, AILP1, NAC019, WIP3, STOP1, CSY3, Tic62, EDR1, AT2G43370, TPL, AT4G39420, NEF1, BGAL1, GLY3, SOS5,
MDAR4, AT3G44380, WAT1, SPD1, WRKY21, AT5G20181, DAC, AT5G55530, VIP2, FLA1, TFIIB, AT1G74088, CXIP2, AT2G29970, NPSN11, MYB120, COR314-TM2, AT2G45590, BT2, AT1G66290, SIG4, AT2G25520, GBSS1, AT5G41680, SNRK2.10,
AT5G51440, XTH31, AT1G12490, ADR1-L1, VCR, AT5G56260, CRN, AT4G17370, AT1G02660, POM1, GLCAK, EXL3, AT3G50270, AT1G04150, AT1G71210, TPPI, AT5G52820, BBX9, FLA9, CYP707A2, AT5G01030, AT4G09690, AT3G45050, AT1G23330, ACP4,
AHL22, AT1G27290, NCED3, AT5G56460, AT4G01330, BME3, TIC, AT3G12385, AT5G20430, NEK4, AT2G14080, PTR6, ALN, LBD41, AT5G02870, BEE3, ARO3, AT1G04990, ACYB-2, AT5G49210, AT3G56370, RPT2, AT5G62570, AT5G40700, AT3G03460,
AT1G12990, AT5G38300, WRKY31, AT2G47680, RHD3, AT1G27050, AT2G28780, AT4G39360, AT1G10652, ASG5, AT1G09176, AT4G27852, AT5G14230, A/N-InvC, GRF11, AT2G29670, AT1G35614, AT3G45040, AT5G55180, AT1G60890, AT3G07180, AT5G41774, AT3G06470, INT4, AT3G53950,
AtMYB103, AT3G01450, KUP3, ABCG11, TIP2;2, AT1G62301, AT1G18610, AT4G25580, AT5G48675, AIRP2, CIPK9, AT1G06890, PnsL4, AT5G06980, AT1G02330, MYA1, AT5G27920, GolS2, AT4G35750, AT5G66950, DUF7, AT5G19930, AT3G03272, FLA17, EPC1,
AT4G02800, AT2G46995, ELF9, AT2G41830, ARP5, CHLM, PSBTN, AT3G07185, VLN1, AT1G80831, UBQ10, ATN1, GSK1, ATRZ-1A, ETL1, TRM5, AT3G15220, CESA2, AT5G58450, TRM11, SS1, ZFN2, MDH, AT5G49120, WRKY11,
CYP71B26, AT1G13990, BIM2, AT3G27210, AT4G29310, ddf2, AT5G21020, AT2G23985, AT5G10190, AT3G58730, VHP2;2, MAP65-1, ASE2, SUR1, PIA1, sks5, XLG1, AT1G62370, AT2G36350, AT5G41670, AT5G01215, DAR5, AT5G18140, HCEF1, AT5G57580,
EYE, RDUF2, RHF2A, IDD4, AT3G62070, CNGC18, DYL1, AT1G62290, AT3G23171, RAP2.11, AT3G54804, AT1G04480, AT1G15800, AT1G01880, BGAL12, AT5G14790, CIP1, CB5-D
